Organism: Veillonella montpellierensis DNF00314. Proteins placed by automatic annotation (unreviewed entries).

Sub-pathway: UMP from uracil
Step 1 of 1: uracil phosphoribosyltransferase (EC 2.4.2.9). Genes: upp (HMPREF0872_00605, A0A096CS11)
  UMP + diphosphate = 5-phospho-alpha-D-ribose 1-diphosphate + uracil [RHEA:13017]

Pathway: UMP biosynthesis via salvage pathway (pyrimidine metabolism) in Veillonella montpellierensis DNF00314.
